IMP biosynthesis via de novo pathway in Komagataeibacter xylinus

Class: Purine metabolism. Proteins placed by automatic annotation (unreviewed entries).

Sub-pathway: IMP from 5-formamido-1-(5-phospho-D-ribosyl)imidazole-4-carboxamide
Step 1 of 1: IMP cyclohydrolase (EC 3.5.4.10); phosphoribosylaminoimidazolecarboxamide formyltransferase (EC 2.1.2.3). Genes: purH (CFR75_05940, A0A318PJG7)
  IMP + H2O = 5-formamido-1-(5-phospho-D-ribosyl)imidazole-4-carboxamide [RHEA:18445]
  (6R)-10-formyltetrahydrofolate + 5-amino-1-(5-phospho-beta-D-ribosyl)imidazole-4-carboxamide = 5-formamido-1-(5-phospho-D-ribosyl)imidazole-4-carboxamide + (6S)-5,6,7,8-tetrahydrofolate [RHEA:22192]

Sub-pathway: N(1)-(5-phospho-D-ribosyl)glycinamide from 5-phospho-alpha-D-ribose 1-diphosphate
Step 1 of 2: amidophosphoribosyltransferase (EC 2.4.2.14). Genes: purF (CFR75_08480, A0A318PLS1)
  5-phospho-beta-D-ribosylamine + L-glutamate + diphosphate = 5-phospho-alpha-D-ribose 1-diphosphate + L-glutamine + H2O [RHEA:14905]
Step 2 of 2: phosphoribosylamine--glycine ligase (EC 6.3.4.13). Genes: purD (CFR75_08460, A0A318PI49)
  5-phospho-beta-D-ribosylamine + glycine + ATP = N(1)-(5-phospho-beta-D-ribosyl)glycinamide + ADP + phosphate + H(+) [RHEA:17453]

Sub-pathway: N(2)-formyl-N(1)-(5-phospho-D-ribosyl)glycinamide from N(1)-(5-phospho-D-ribosyl)glycinamide (10-formyl THF route)
Step 1 of 1: phosphoribosylglycinamide formyltransferase 1 (EC 2.1.2.2). Genes: purN (CFR75_05135, A0A318PNB1)
  N(1)-(5-phospho-beta-D-ribosyl)glycinamide + (6R)-10-formyltetrahydrofolate = N(2)-formyl-N(1)-(5-phospho-beta-D-ribosyl)glycinamide + (6S)-5,6,7,8-tetrahydrofolate + H(+) [RHEA:15053]

Sub-pathway: 5-amino-1-(5-phospho-D-ribosyl)imidazole from N(2)-formyl-N(1)-(5-phospho-D-ribosyl)glycinamide
Step 1 of 2: phosphoribosylformylglycinamidine synthase (EC 6.3.5.3). Genes: purL (CFR75_09155, A0A318PI18), purS (CFR75_09140, A0A318PP16)
  N(2)-formyl-N(1)-(5-phospho-beta-D-ribosyl)glycinamide + L-glutamine + ATP + H2O = 2-formamido-N(1)-(5-O-phospho-beta-D-ribosyl)acetamidine + L-glutamate + ADP + phosphate + H(+) [RHEA:17129]
Step 1 of 2: phosphoribosylformylglycinamidine synthase (EC 6.3.5.3); glutaminase (EC 3.5.1.2). Genes: purQ (CFR75_09150, A0A318PLA4)
  N(2)-formyl-N(1)-(5-phospho-beta-D-ribosyl)glycinamide + L-glutamine + ATP + H2O = 2-formamido-N(1)-(5-O-phospho-beta-D-ribosyl)acetamidine + L-glutamate + ADP + phosphate + H(+) [RHEA:17129]
  L-glutamine + H2O = L-glutamate + NH4(+) [RHEA:15889]
Step 2 of 2: phosphoribosylformylglycinamidine cyclo-ligase (EC 6.3.3.1). Genes: purM (CFR75_05140, A0A318PK75)
  2-formamido-N(1)-(5-O-phospho-beta-D-ribosyl)acetamidine + ATP = 5-amino-1-(5-phospho-beta-D-ribosyl)imidazole + ADP + phosphate + H(+) [RHEA:23032]

Sub-pathway: 5-amino-1-(5-phospho-D-ribosyl)imidazole-4-carboxylate from 5-amino-1-(5-phospho-D-ribosyl)imidazole (N5-CAIR route)
Step 1 of 2: 5-(carboxyamino)imidazole ribonucleotide synthase (EC 6.3.4.18). Genes: purK (CFR75_05275, A0A318PL03)
  5-amino-1-(5-phospho-beta-D-ribosyl)imidazole + hydrogencarbonate + ATP = 5-carboxyamino-1-(5-phospho-D-ribosyl)imidazole + ADP + phosphate + 2 H(+) [RHEA:19317]
Step 2 of 2: 5-(carboxyamino)imidazole ribonucleotide mutase (EC 5.4.99.18). Genes: purE (CFR75_05280, A0A318PJS3)
  5-carboxyamino-1-(5-phospho-D-ribosyl)imidazole + H(+) = 5-amino-1-(5-phospho-D-ribosyl)imidazole-4-carboxylate [RHEA:13193]

Sub-pathway: 5-amino-1-(5-phospho-D-ribosyl)imidazole-4-carboxamide from 5-amino-1-(5-phospho-D-ribosyl)imidazole-4-carboxylate
Step 1 of 2: phosphoribosylaminoimidazolesuccinocarboxamide synthase (EC 6.3.2.6). Genes: purC (CFR75_09135, A0A318PLA7)
  5-amino-1-(5-phospho-D-ribosyl)imidazole-4-carboxylate + L-aspartate + ATP = (2S)-2-[5-amino-1-(5-phospho-beta-D-ribosyl)imidazole-4-carboxamido]succinate + ADP + phosphate + 2 H(+) [RHEA:22628]
Step 2 of 2: adenylosuccinate lyase (EC 4.3.2.2). Genes: CFR75_09125 (A0A318PTB3)
  (2S)-2-[5-amino-1-(5-phospho-beta-D-ribosyl)imidazole-4-carboxamido]succinate = 5-amino-1-(5-phospho-beta-D-ribosyl)imidazole-4-carboxamide + fumarate [RHEA:23920]
  N(6)-(1,2-dicarboxyethyl)-AMP = fumarate + AMP [RHEA:16853]

Sub-pathway: formate from 10-formyl-5,6,7,8-tetrahydrofolate
Step 1 of 1: formyltetrahydrofolate deformylase (EC 3.5.1.10). Genes: purU (CFR75_07345, A0A318PJ91)
  (6R)-10-formyltetrahydrofolate + H2O = (6S)-5,6,7,8-tetrahydrofolate + formate + H(+) [RHEA:19833]
